Target: Med14
Organism: Rattus norvegicus (translated from human by orthology)
Identifier: D4A020

Regulation collected from pathway and interaction resources:
1. Atr acts on Med14 [SPIKE; PMID 17478428]
2. Mapk1 acts on Med14 [PhosphoSite; PMID 24049075]
3. Signalling regulators without a cited paper, each acts on Med14: Mapk3 [PhosphoSite, iPTMnet]
4. Signalling regulators without a cited paper, each inhibits Med14: Tsg101 [Wang]
5. Phosphorylation at Ser992 by Mapk3 [PhosphoSite]; Mapk1 [PhosphoSite]
6. Binding partners, no direction known: A0A0G2JSI8 [HPRD, SPIKE; PMID 12218053, 16713569]; A0A8I6ALZ8 [HINT, SPIKE; PMID 33958484, 35271311, 36201575, 17145710]; A6HDR5 [HINT, SPIKE; PMID 33707221, 33902107, 33958484, 33961781, 35271311, 36201575, 17145710]; A6HGE1 [HINT, SPIKE; PMID 33707221, 33902107, 33958484, 35271311, 36201575, 17145710]; A6J9I8 [HINT, HPRD, SPIKE; PMID 15175163, 33707221, 33958484, 33961781, 35271311, 36201575, 14576168, 17145710]; A6JNB4 [HINT, SPIKE; PMID 33707221, 33902107, 33958484, 33961781, 35271311, 36201575, 17145710]; A6JSK4 [HINT, SPIKE; PMID 24882805, 33707221, 33958484, 35271311, 36201575, 17145710]; A6JV08 [HINT, SPIKE; PMID 14576168, 15175163, 24882805, 33707221, 33902107, 33958484, 33961781, 35271311, 36201575, 17145710]; A6KIJ0 [HINT, SPIKE; PMID 32707033, 33961781, 35271311, 17145710]; Abl1 [DOMINO, SPIKE; PMID 17474147]; Fyn [DOMINO, SPIKE; PMID 17474147]; Hnf4a [HPRD, SPIKE; PMID 12101254, 12089346]; Med1 [HINT, HPRD, SPIKE; PMID 20098423, 33958484, 33961781, 35271311, 15175163, 17145710]; Med16 [HINT, SPIKE; PMID 24882805, 33707221, 33958484, 35271311, 36201575, 17145710]; Med18 [HINT, SPIKE; PMID 33961781, 35271311, 17145710]; Med20 [HINT, SPIKE; PMID 25281560, 33707221, 33902107, 33958484, 33961781, 35271311, 36201575, 17145710]; Med21 [HINT, SPIKE; PMID 33707221, 33902107, 33958484, 33961781, 35271311, 36201575, 17145710]; Med22 [HINT, SPIKE; PMID 33961781, 35271311, 17145710]; Med23 [HINT, IntAct, SPIKE; PMID 24882805, 25281560, 33958484, 33961781, 35271311, 36201575, 17145710]; Med24 [HINT, IntAct, SPIKE; PMID 24882805, 33961781, 35271311, 17145710]; Med25 [HINT, IntAct; PMID 24882805, 25792360, 35271311]; Med26 [HINT, SPIKE; PMID 15175163, 21729782, 33958484, 35271311, 36201575, 17145710]; Med27 [HINT, SPIKE; PMID 33707221, 33902107, 33958484, 35271311, 36201575, 17145710]; Med4 [HINT, SPIKE; PMID 25281560, 33707221, 33902107, 33958484, 33961781, 35271311, 36201575, 17145710]; Med9 [HINT, HPRD, SPIKE; PMID 14638676, 15175163, 35271311, 17145710]; Nck1 [DOMINO, SPIKE; PMID 17474147]